Organism: Vanessa tameamea. Proteins placed by automatic annotation (unreviewed entries).

Sub-pathway: D-ribose 5-phosphate from beta-D-ribopyranose
Step 2 of 2: ribokinase (EC 2.7.1.15). Genes: LOC113399056 (A0A8B8IC69)
  D-ribose + ATP = D-ribose 5-phosphate + ADP + H(+) [RHEA:13697]

Pathway: D-ribose degradation (carbohydrate metabolism) in Vanessa tameamea.
